# Secondary metabolism > phenolics > flavonoid biosynthesis > flavonol glycosides > flavonol-3-O-rhamnosyltransferase

Organism: Populus trichocarpa
Source: MapMan bin assignment (PLAZA 5.0)

Genes assigned to this bin (8):
- LOC7494254 (kaempferol 3-O-beta-D-galactosyltransferase)
- LOC7471596 (flavonoid 3-O-glucosyltransferase)
- LOC127905493 (flavonoid 3-O-glucosyltransferase-like)
- LOC18100530 (flavonoid 3-O-glucosyltransferase)
- LOC7454829 (kaempferol 3-O-beta-D-galactosyltransferase)
- LOC18104516 (anthocyanidin 3-O-glucosyltransferase 7)
- LOC7497385 (anthocyanidin 3-O-glucosyltransferase 7)
- LOC7461598 (flavonoid 3-O-glucosyltransferase)

Identifier: 9.2.2.7.2
Parent bin: Secondary metabolism > phenolics > flavonoid biosynthesis > flavonol glycosides
